A KEGG organism pathway
Organism: Leeuwenhoekiella palythoae (Prokaryotes > Bacteria > Bacteroidota > Leeuwenhoekiella)
The steps and any description are KEGG's general ones. This genome's genes are matched to them by orthology.
Only part of this genome's gene assignments is listed here.

## Genes
* pfkA (LDL79_12550): 6-phosphofructokinase [K00850; EC 2.7.1.11]
* ppk1 (LDL79_01650): polyphosphate kinase 1 [K00937; EC 2.7.4.1]
* ppk1 (LDL79_14660): polyphosphate kinase 1 [K00937; EC 2.7.4.1]
* LDL79_12210: polyribonucleotide nucleotidyltransferase [K00962; EC 2.7.7.8]
* LDL79_14035: CCA tRNA nucleotidyltransferase [K00970; EC 2.7.7.19]
* eno (LDL79_11500): phosphopyruvate hydratase [K01689; EC 4.2.1.11]
* rho (LDL79_11735): transcription termination factor Rho [K03628]
* LDL79_01400: RecQ family ATP-dependent DNA helicase [K03654; EC 5.6.2.4]
* LDL79_03715: ATP-dependent DNA helicase [K03654; EC 5.6.2.4]
* recQ (LDL79_16180): DNA helicase RecQ [K03654; EC 5.6.2.4]
* dnaK (LDL79_14530): molecular chaperone DnaK [K04043]
* groL (LDL79_10790): chaperonin GroEL [K04077; EC 5.6.1.7]
* LDL79_00460: DEAD/DEAH box helicase [K05592; EC 5.6.2.7]
* LDL79_13460: DEAD/DEAH box helicase [K11927; EC 5.6.2.7]
* LDL79_16165: DEAD/DEAH box helicase [K11927; EC 5.6.2.7]
* rnr (LDL79_07185): ribonuclease R [K12573; EC 3.1.13.1]
* rny (LDL79_15555): ribonucrease Y [K18682; EC 3.1.-.-]

The pathway described above: RNA degradation - Leeuwenhoekiella palythoae
KEGG pathway lpal03018
Class: Genetic Information Processing > Folding, sorting and degradation
